Tetrahydrofolate biosynthesis in Rhizobium rosettiformans

Class: Cofactor biosynthesis. Proteins placed by automatic annotation (unreviewed entries).

Sub-pathway: 2-amino-4-hydroxy-6-hydroxymethyl-7,8-dihydropteridine diphosphate from 7,8-dihydroneopterin triphosphate
Step 3 of 4: dihydroneopterin aldolase (EC 4.1.2.25). Genes: HNR26_003108 (A0A7W8ME16)
  7,8-dihydroneopterin = 6-hydroxymethyl-7,8-dihydropterin + glycolaldehyde [RHEA:10540]

Sub-pathway: 7,8-dihydrofolate from 2-amino-4-hydroxy-6-hydroxymethyl-7,8-dihydropteridine diphosphate and 4-aminobenzoate
Step 1 of 2: dihydropteroate synthase (EC 2.5.1.15). Genes: HNR26_003107 (A0A7W8HRM6)
  (7,8-dihydropterin-6-yl)methyl diphosphate + 4-aminobenzoate = 7,8-dihydropteroate + diphosphate [RHEA:19949]
Step 2 of 2: tetrahydrofolate synthase (EC 6.3.2.17). Genes: HNR26_001490 (A0A7W8MC48)
  (6S)-5,6,7,8-tetrahydrofolyl-(gamma-L-Glu)(n) + L-glutamate + ATP = (6S)-5,6,7,8-tetrahydrofolyl-(gamma-L-Glu)(n+1) + ADP + phosphate + H(+) [RHEA:10580]

Sub-pathway: 5,6,7,8-tetrahydrofolate from 7,8-dihydrofolate
Step 1 of 1: dihydrofolate reductase (EC 1.5.1.3). Genes: HNR26_002996 (A0A7W8HRV6)
  (6S)-5,6,7,8-tetrahydrofolate + NADP(+) = 7,8-dihydrofolate + NADPH + H(+) [RHEA:15009]

Not placed at a step:
Other members. Genes: HNR26_003109 (A0A7W8MD75)
